A KEGG organism pathway
Organism: Mycobacterium stomatepiae (Prokaryotes > Bacteria > Actinomycetota > Mycobacterium)
Projected from a reference pathway through KEGG orthologs, so not all of it need apply to this organism.

Reaction sequence 1
1. 5-Phospho-alpha-D-ribose 1-diphosphate <=> 1-(5-Phospho-D-ribosyl)-ATP. 1-(5-Phospho-D-ribosyl)-ATP + Diphosphate <=> ATP + 5-Phospho-alpha-D-ribose 1-diphosphate (R01071, EC 2.4.2.17). Catalysed by ATP phosphoribosyltransferase: hisG (MSTO_02950).
2. 1-(5-Phospho-D-ribosyl)-ATP => Phosphoribosyl-AMP. 1-(5-Phospho-D-ribosyl)-ATP + H2O <=> Phosphoribosyl-AMP + Diphosphate (R04035, EC 3.6.1.31). Catalysed by phosphoribosyl-ATP pyrophosphohydrolase: hisE (MSTO_02940).
3. Phosphoribosyl-AMP => 5-(5-Phospho-D-ribosylaminoformimino)-1-(5-phosphoribosyl)-imidazole-4-carboxamide. Phosphoribosyl-AMP + H2O <=> 5-(5-Phospho-D-ribosylaminoformimino)-1-(5-phosphoribosyl)-imidazole-4-carboxamide (R04037, EC 3.5.4.19). Catalysed by phosphoribosyl-AMP cyclohydrolase: hisI (MSTO_11040).
4. 5-(5-Phospho-D-ribosylaminoformimino)-1-(5-phosphoribosyl)-imidazole-4-carboxamide <=> N-(5'-Phospho-D-1'-ribulosylformimino)-5-amino-1-(5''-phospho-D-ribosyl)-4-imidazolecarboxamide (R04640, EC 5.3.1.16). Catalysed by phosphoribosyl isomerase A: priA_1 (MSTO_11070).
5. N-(5'-Phospho-D-1'-ribulosylformimino)-5-amino-1-(5''-phospho-D-ribosyl)-4-imidazolecarboxamide => D-erythro-1-(Imidazol-4-yl)glycerol 3-phosphate. N-(5'-Phospho-D-1'-ribulosylformimino)-5-amino-1-(5''-phospho-D-ribosyl)-4-imidazolecarboxamide + L-Glutamine <=> D-erythro-1-(Imidazol-4-yl)glycerol 3-phosphate + 1-(5'-Phosphoribosyl)-5-amino-4-imidazolecarboxamide + L-Glutamate (R04558, EC 4.3.2.10). Catalysed by imidazole glycerol-phosphate synthase subunit HisF: hisF (MSTO_11050); imidazole glycerol-phosphate synthase subunit HisH: hisH (MSTO_11080).
6. D-erythro-1-(Imidazol-4-yl)glycerol 3-phosphate => 3-(Imidazol-4-yl)-2-oxopropyl phosphate. D-erythro-1-(Imidazol-4-yl)glycerol 3-phosphate <=> 3-(Imidazol-4-yl)-2-oxopropyl phosphate + H2O (R03457, EC 4.2.1.19). Catalysed by imidazoleglycerol-phosphate dehydratase: hisB (MSTO_11090).
7. 3-(Imidazol-4-yl)-2-oxopropyl phosphate <=> L-Histidinol phosphate. L-Histidinol phosphate + 2-Oxoglutarate <=> 3-(Imidazol-4-yl)-2-oxopropyl phosphate + L-Glutamate (R03243, EC 2.6.1.9). Catalysed by histidinol-phosphate aminotransferase: MSTO_01470, hisC (MSTO_11100), MSTO_28360, pat (MSTO_41300).
8. L-Histidinol phosphate => L-Histidinol. L-Histidinol phosphate + H2O <=> L-Histidinol + Orthophosphate (R03013, EC 3.1.3.15). Catalysed by histidinol-phosphatase: hisN (MSTO_22190).
9. L-Histidinol => L-Histidinal. L-Histidinol + NAD+ <=> L-Histidinal + NADH + H+ (R03012, EC 1.1.1.23). Catalysed by histidinol dehydrogenase: hisD (MSTO_11110).
10. L-Histidinal => L-Histidine. L-Histidinal + H2O + NAD+ <=> L-Histidine + NADH + H+ (R01163, EC 1.1.1.23). Catalysed by histidinol dehydrogenase: hisD.

Reaction sequence 2
1. L-Glutamate + L-Cysteine => gamma-L-Glutamyl-L-cysteine. ATP + L-Glutamate + L-Cysteine <=> ADP + Orthophosphate + gamma-L-Glutamyl-L-cysteine (R00894, EC 6.3.2.2). Catalysed by glutamate---cysteine ligase: egtA (MSTO_42910).
2. New starting compound: L-Histidine => Hercynine. L-Histidine + 3 S-Adenosyl-L-methionine + H+ <=> Hercynine + 3 S-Adenosyl-L-homocysteine (R01169, EC 2.1.1.44). Catalysed by L-histidine Nalpha-methyltransferase: egtD (MSTO_42940).
3. gamma-L-Glutamyl-L-cysteine + Hercynine => gamma-L-Glutamyl-S-(hercyn-2-yl)-L-cysteine S-oxide. Hercynine + gamma-L-Glutamyl-L-cysteine + Oxygen <=> gamma-L-Glutamyl-S-(hercyn-2-yl)-L-cysteine S-oxide + H2O (R11013, EC 1.14.99.50). Catalysed by gamma-glutamyl hercynylcysteine S-oxide synthase: egtB (MSTO_42920).
4. gamma-L-Glutamyl-S-(hercyn-2-yl)-L-cysteine S-oxide => S-(Hercyn-2-yl)-L-cysteine S-oxide. gamma-L-Glutamyl-S-(hercyn-2-yl)-L-cysteine S-oxide + H2O <=> S-(Hercyn-2-yl)-L-cysteine S-oxide + L-Glutamate (R11021, EC 3.5.1.118). Catalysed by gamma-glutamyl hercynylcysteine S-oxide hydrolase: egtC (MSTO_42930).
5. S-(Hercyn-2-yl)-L-cysteine S-oxide => Ergothioneine. S-(Hercyn-2-yl)-L-cysteine S-oxide + Reduced acceptor <=> Ergothioneine + Pyruvate + Ammonia + Acceptor (R11023, EC 4.4.1.36). Catalysed by hercynylcysteine S-oxide lyase: egtE (MSTO_42950).

Further reactions
Imidazole-4-acetaldehyde => Imidazole-4-acetate. Imidazole-4-acetaldehyde + NAD+ + H2O <=> Imidazole-4-acetate + NADH + H+ (R04065, EC 1.2.1.3). Catalysed by aldehyde dehydrogenase (NAD+): MSTO_23690, MSTO_23700, MSTO_34860, MSTO_36180, MSTO_36990, aldA (MSTO_45860), MSTO_52000, MSTO_52540, MSTO_55610, MSTO_59730.
N-Methylhistamine => Methylimidazole acetaldehyde. N-Methylhistamine + H2O + Oxygen <=> Methylimidazole acetaldehyde + Ammonia + Hydrogen peroxide (R04674, EC 1.4.3.4). Catalysed by monoamine oxidase: aofH (MSTO_22750), MSTO_51730.

Compounds on the reference map, across all species
L-Glutamate; 2-Oxoglutarate; L-Aspartate; 5-Phospho-alpha-D-ribose 1-diphosphate; L-Histidine; Carnosine; Histamine; N-Formimino-L-glutamate; Urocanate; L-Histidinol; N-Formyl-L-aspartate; N-Formyl-L-glutamate; L-Histidinol phosphate; N(pi)-Methyl-L-histidine; beta-Alanyl-N(pi)-methyl-L-histidine; 3-(Imidazol-4-yl)-2-oxopropyl phosphate; L-Histidinal; 1-(5-Phospho-D-ribosyl)-ATP; Phosphoribosyl-AMP; Imidazole-4-acetate; Imidazol-5-yl-pyruvate; N-Formimino-L-aspartate; 4-Imidazolone-5-propanoate; 1-(5-Phosphoribosyl)imidazole-4-acetate; D-erythro-1-(Imidazol-4-yl)glycerol 3-phosphate; 1-(5'-Phosphoribosyl)-5-amino-4-imidazolecarboxamide; 5-(5-Phospho-D-ribosylaminoformimino)-1-(5-phosphoribosyl)-imidazole-4-carboxamide; N-(5'-Phospho-D-1'-ribulosylformimino)-5-amino-1-(5''-phospho-D-ribosyl)-4-imidazolecarboxamide; N-Methylhistamine; Imidazole-4-acetaldehyde; (1-Ribosylimidazole)-4-acetate; 4-Imidazolone-5-acetate; 4-(beta-Acetylaminoethyl)imidazole; Hydantoin-5-propionate; Imidazole lactate; Ergothioneine; Thiourocanic acid; 4-Oxoglutaramate; Hercynine; Methylimidazole acetaldehyde; Methylimidazoleacetic acid; N-Carbamyl-L-glutamate; Isoglutamine; Formylisoglutamine; Dihydrourocanate; S-(Hercyn-2-yl)-L-cysteine S-oxide; gamma-L-Glutamyl-S-(hercyn-2-yl)-L-cysteine S-oxide

Name of this pathway: Histidine metabolism - Mycobacterium stomatepiae
KEGG pathway msto00340
Class: Metabolism > Amino acid metabolism

Modules complete in this genome
Histidine biosynthesis, PRPP => histidine (M00026)
Ergothioneine biosynthesis, bacteria, histidine => ergothioneine (M01062)

Related pathways
Pentose phosphate pathway; Purine metabolism; Alanine, aspartate and glutamate metabolism
